Tryptophan metabolism - Stygiolobus azoricus
KEGG pathway sazo00380
Organism: Stygiolobus azoricus (Prokaryotes > Archaea > Thermoproteota > Stygiolobus)
Projected from a reference pathway through KEGG orthologs, so not all of it need apply to this organism.
Class: Metabolism > Amino acid metabolism

## Reactions
2-Oxoadipate => Glutaryl-CoA. 2-Oxoadipate + CoA + NAD+ <=> Glutaryl-CoA + CO2 + NADH + H+ (R01933, EC 1.2.1.-). Catalysed by dihydrolipoyl dehydrogenase: D1868_04040, D1868_05395, D1868_09990, D1868_10080.
Acetoacetyl-CoA => Acetyl-CoA. 2 Acetyl-CoA <=> CoA + Acetoacetyl-CoA (R00238, EC 2.3.1.9). Catalysed by acetyl-CoA C-acetyltransferase: D1868_04860, D1868_07045, D1868_07050, D1868_10290.

## Compounds on the reference map, across all species
Acetyl-CoA; L-Tryptophan; Anthranilate; 2-Oxoadipate; L-Kynurenine; Indolepyruvate; Acetoacetyl-CoA; Tryptamine; Indole; Glutaryl-CoA; 3-Hydroxyanthranilate; Indole-3-acetaldehyde; 5-Hydroxy-L-tryptophan; Serotonin; Crotonoyl-CoA; Indole-3-acetate; Indole-3-ethanol; N-Acetylserotonin; 7,8-Dihydroxykynurenate; (S)-3-Hydroxybutanoyl-CoA; 7,8-Dihydro-7,8-dihydroxykynurenate; 4-(2-Aminophenyl)-2,4-dioxobutanoate; Melatonin; 4-Hydroxy-2-quinolinecarboxylic acid; 2-Aminophenol; 2-Aminophenoxazin-3-one; N-Acetylisatin; 2-Aminomuconate; N-Acetylindoxyl; Xanthurenic acid; (Indol-3-yl)acetamide; L-Formylkynurenine; 2,3-Dihydroxyindole; Indole-3-acetaldehyde oxime; 3-Indoleacetonitrile; 3-Hydroxy-L-kynurenine; (Indol-3-yl)glycolaldehyde; gamma-Oxalocrotonate; 2-Formylaminobenzaldehyde; Quinolinate; 2-Aminomuconate semialdehyde; 2-Amino-3-carboxymuconate semialdehyde; 5-Hydroxyindoleacetaldehyde; 5-Hydroxyindoleacetate; 3-Hydroxykynurenamine; 4,8-Dihydroxyquinoline; 5-Hydroxykynurenamine; 4,6-Dihydroxyquinoline; Cinnavalininate; 5-(3'-Carboxy-3'-oxopropenyl)-4,6-dihydroxypicolinate; Formyl-N-acetyl-5-methoxykynurenamine; 6-Hydroxymelatonin; 3-Methylindolepyruvate; 4-(2-Amino-3-hydroxyphenyl)-2,4-dioxobutanoate; 5-Hydroxyindolepyruvate; Formyl-5-hydroxykynurenamine; 5-Hydroxy-N-formylkynurenine; 5-Hydroxykynurenine; 4-(2-Amino-5-hydroxyphenyl)-2,4-dioxobutanoate; Formylanthranilate; 5-(2'-Formylethyl)-4,6-dihydroxypicolinate; 5-(2'-Carboxyethyl)-4,6-dihydroxypicolinate; 5-(3'-Carboxy-3'-oxopropyl)-4,6-dihydroxypicolinate; Indoxyl; 5-Methoxytryptamine; 5-Methoxyindoleacetate; 6-Hydroxykynurenate; 8-Methoxykynurenate; 3-Methoxyanthranilate; 5-Hydroxyindoleacetylglycine; 3-Methyldioxyindole; 2-Formaminobenzoylacetate; Glucobrassicin; N-Methylserotonin; N-Methyltryptamine; Skatole; Picolinic acid; Indolylmethylthiohydroximate; Indolylmethyl-desulfoglucosinolate; S-(Indolylmethylthiohydroximoyl)-L-cysteine; N-Hydroxyl-tryptamine; (R)-(Indol-3-yl)lactate; 2-Oxoindole-3-acetate

## Related pathways
Glycolysis / Gluconeogenesis; Phenylalanine, tyrosine and tryptophan biosynthesis; Aminobenzoate degradation; Nicotinate and nicotinamide metabolism
